UDP-alpha-D-xylose biosynthesis in Dokdonia sinensis

Class: Nucleotide-sugar biosynthesis. Proteins placed by automatic annotation (unreviewed entries).

Other members. Genes: EAX61_10050 (A0A3M0FYZ0)
